MapMan bin: Lipid metabolism > lipid degradation > fatty acid degradation
Species: Oryza sativa ssp. japonica
Database: MapMan bin assignment (PLAZA 5.0)
Identifier: 5.7.3
Parent bin: Lipid metabolism > lipid degradation
Child terms with annotated genes: Lipid metabolism > lipid degradation > fatty acid degradation > peroxisomal long-chain acyl-CoA synthetase (LACS6/7) (2); Lipid metabolism > lipid degradation > fatty acid degradation > core beta-oxidation (12); Lipid metabolism > lipid degradation > fatty acid degradation > alternative beta-oxidation (2); Lipid metabolism > lipid degradation > fatty acid degradation > alpha-oxidation (1); Lipid metabolism > lipid degradation > fatty acid degradation > auxiliary degradation activities (7); Lipid metabolism > lipid degradation > fatty acid degradation > glyoxylate cycle (10)

Lipid metabolism > lipid degradation > fatty acid degradation > peroxisomal long-chain acyl-CoA synthetase (LACS6/7) (2):
LOC4349764 LOC4351483

Lipid metabolism > lipid degradation > fatty acid degradation > core beta-oxidation (12):
LOC4324062 LOC4326503 LOC4328997 LOC4331150 LOC4337848 LOC4337904 LOC4338541 LOC4340976 LOC4340986 LOC4348804 LOC4350881 Os06g0346300

Lipid metabolism > lipid degradation > fatty acid degradation > alternative beta-oxidation (2):
LOC4344267 LOC4347752

Lipid metabolism > lipid degradation > fatty acid degradation > alpha-oxidation (1):
LOC4352160

Lipid metabolism > lipid degradation > fatty acid degradation > auxiliary degradation activities (7):
- LOC107275874 (acyl-acyl carrier protein thioesterase ATL4, chloroplastic)
- LOC107276276 (acyl-acyl carrier protein thioesterase ATL4, chloroplastic)
- LOC4327088 (enoyl-CoA delta isomerase 2, peroxisomal)
- LOC4327232 (delta(3,5)-Delta(2,4)-dienoyl-CoA isomerase, peroxisomal)
- LOC4336608 (acyl-acyl carrier protein thioesterase TE3, chloroplastic)
- LOC4336981 (MADS-box transcription factor 31-like)
- LOC4339402 (enoyl-CoA delta isomerase 3)

Lipid metabolism > lipid degradation > fatty acid degradation > glyoxylate cycle (10):
- LOC4328812 (citrate synthase 3, peroxisomal)
- LOC4352871 (malate dehydrogenase, glyoxysomal-like)
- LOC4340833 (putative aconitate hydratase, cytoplasmic)
- LOC9270306 (putative aconitate hydratase, cytoplasmic)
- LOC4343441 (isocitrate lyase-like)
- LOC4332592 (acetate--CoA ligase CCL3)
- LOC4331547 (putative aconitate hydratase, cytoplasmic)
- LOC4334274 (malate dehydrogenase, glyoxysomal-like)
- LOC4332593 (acetate--CoA ligase CCL3)
- LOC9268154 (malate synthase-like)
